Pathway: Cationic antimicrobial peptide (CAMP) resistance - Salinarchaeum sp. Harcht-Bsk1
KEGG pathway sali01503
Organism: Salinarchaeum sp. Harcht-Bsk1 (Prokaryotes > Archaea > Methanobacteriota > Salinarchaeum)
Projected from a reference pathway through KEGG orthologs, so not all of it need apply to this organism.
Class: Human Diseases > Drug resistance: antimicrobial

[Genes]
  L593_14270: hypothetical protein [K04771; EC 3.4.21.107]
  L593_14235: peptidyl-prolyl isomerase [K03767; EC 5.2.1.8]
